One subsystem of Chlorella Ohadii GEM (fayazsoleymani/c_ohadii_GEM), a genome-scale metabolic model of Chlorella ohadii: 3 reactions and 2 genes.

1. phosphatidylinositol 4-phosphate 4-phosphatase
   CPD-1108 + H2O => L-1-phosphatidyl-inositols + phosphate  (endoplasmicReticulum)
   Genes: KAI7846301.1

2. phosphatidylinositol-3-phosphate 3-phosphatase;phosphatidylinositol 3-phosphate 3-phosphatase;1-phosphatidyl-1D-myo-inositol 3-phosphate phosphatase, EC 3.1.3.64
   H2O + CPD-177 => L-1-phosphatidyl-inositols + phosphate  (endoplasmicReticulum)
   Genes: KAI7846301.1
   KEGG R03363

3. PI(3,4,5)P3 5-phosphatase;phosphatidylinositol-3,4,5-trisphosphate 5-phosphatase;phosphatidylinositol 3,4,5-trisphosphate 5-phosphatase, EC 3.1.3.86
   PHOSPHATIDYLINOSITOL-345-TRIPHOSPHATE + H2O => 1-PHOSPHATIDYL-1D-MYO-INOSITOL-34-BISPH + phosphate  (cytoplasm)
   Genes: KAI7839018.1
   KEGG R09827

Genes: KAI7846301.1, KAI7839018.1

Subsystem: 3-phosphoinositide degradation